Tricarboxylic acid cycle in Methylacidimicrobium cyclopophantes

Class: Carbohydrate metabolism. Proteins placed by automatic annotation (unreviewed entries).

Sub-pathway: isocitrate from oxaloacetate
Step 1 of 2: citrate synthase (unknown stereospecificity) (EC 2.3.3.16); citrate (Si)-synthase (EC 2.3.3.1); 2-methylcitrate synthase (EC 2.3.3.5). Genes: prpC (MAMC_01121, A0A5E6MAU1)
  oxaloacetate + acetyl-CoA + H2O = citrate + CoA + H(+) [RHEA:16845]
  propanoyl-CoA + oxaloacetate + H2O = (2S,3S)-2-methylcitrate + CoA + H(+) [RHEA:23780]
Step 2 of 2: aconitate hydratase (EC 4.2.1.3). Genes: ACO/acnA (MAMC_02228, A0A5E6MGU9)
  citrate = D-threo-isocitrate [RHEA:10336]

Sub-pathway: succinate from succinyl-CoA (ligase route)
Step 1 of 1: succinate--CoA ligase (ADP-forming) (EC 6.2.1.5); succinate--CoA ligase (GDP-forming) (EC 6.2.1.4). Genes: sucD (MAMC_00884, A0A5E6M9Q6), sucC (MAMC_00885, A0A5E6M9S7)
  succinate + ATP + CoA = succinyl-CoA + ADP + phosphate [RHEA:17661]
  GTP + succinate + CoA = succinyl-CoA + GDP + phosphate [RHEA:22120]
